N(7)-methylguanine-tRNA biosynthesis in Eikenella corrodens CC92I

Class: tRNA modification. Proteins placed by automatic annotation (unreviewed entries).

Member: tRNA (guanine(46)-N(7))-methyltransferase (EC 2.1.1.33). Genes: trmB (HMPREF1177_01188, V7IF68)
  guanosine(46) in tRNA + S-adenosyl-L-methionine = N(7)-methylguanosine(46) in tRNA + S-adenosyl-L-homocysteine [RHEA:42708]
